A KEGG organism pathway
Organism: Herminiimonas arsenicoxydans (Prokaryotes > Bacteria > Betaproteobacteria > Herminiimonas)
The steps and any description are KEGG's general ones. This genome's genes are matched to them by orthology.

[Reaction sequence 1 (genes listed for only part of it)]
1. D-Erythrose 4-phosphate <=> 4-Phospho-D-erythronate. Reaction R01825. No gene is listed for this step.
2. 4-Phospho-D-erythronate <=> 2-Oxo-3-hydroxy-4-phosphobutanoate. Reaction R04210. No gene is listed for this step.
3. 2-Oxo-3-hydroxy-4-phosphobutanoate <=> O-Phospho-4-hydroxy-L-threonine. O-Phospho-4-hydroxy-L-threonine + 2-Oxoglutarate <=> 2-Oxo-3-hydroxy-4-phosphobutanoate + L-Glutamate (R05085, EC 2.6.1.52). Catalysed by phosphoserine aminotransferase: serC (HEAR2580).
4. O-Phospho-4-hydroxy-L-threonine => 2-Amino-3-oxo-4-phosphonooxybutyrate. O-Phospho-4-hydroxy-L-threonine + NAD+ <=> 2-Amino-3-oxo-4-phosphonooxybutyrate + NADH + H+ (R05681, EC 1.1.1.262). Catalysed by 4-hydroxythreonine-4-phosphate dehydrogenase: pdxA (HEAR0368).
5. 2-Amino-3-oxo-4-phosphonooxybutyrate => 3-Amino-2-oxopropyl phosphate. 2-Amino-3-oxo-4-phosphonooxybutyrate <=> 3-Amino-2-oxopropyl phosphate + CO2 (R07406, EC 1.1.1.262). Catalysed by 4-hydroxythreonine-4-phosphate dehydrogenase: pdxA.
6. 3-Amino-2-oxopropyl phosphate => Pyridoxine phosphate. 3-Amino-2-oxopropyl phosphate + 1-Deoxy-D-xylulose 5-phosphate <=> Pyridoxine phosphate + Orthophosphate + 2 H2O (R05838, EC 2.6.99.2). Catalysed by pyridoxine 5-phosphate synthase: pdxJ (HEAR2060).
7. Pyridoxine phosphate => Pyridoxal phosphate. Pyridoxine phosphate + Oxygen <=> Hydrogen peroxide + Pyridoxal phosphate (R00278, EC 1.4.3.5). Catalysed by pyridoxamine 5'-phosphate oxidase: pdxH (HEAR2598).

[Further reactions]
  O-Phospho-4-hydroxy-L-threonine => 4-Hydroxy-L-threonine. O-Phospho-4-hydroxy-L-threonine + H2O <=> 4-Hydroxy-L-threonine + Orthophosphate (R05086, EC 4.2.3.1). Catalysed by threonine synthase: thrC (HEAR2149).
  Pyridoxine <=> Pyridoxal. Pyridoxine + Oxygen <=> Pyridoxal + Hydrogen peroxide (R01711, EC 1.4.3.5). Catalysed by pyridoxamine 5'-phosphate oxidase: pdxH.
  Pyridoxamine phosphate => Pyridoxal phosphate. Pyridoxamine phosphate + H2O + Oxygen <=> Pyridoxal phosphate + Ammonia + Hydrogen peroxide (R00277, EC 1.4.3.5). Catalysed by pyridoxamine 5'-phosphate oxidase: pdxH.
  Pyridoxamine <=> Pyridoxal. Pyridoxamine + H2O + Oxygen <=> Pyridoxal + Ammonia + Hydrogen peroxide (R01710, EC 1.4.3.5). Catalysed by pyridoxamine 5'-phosphate oxidase: pdxH.

[Compounds on the reference map, across all species]
Pyridoxal phosphate; L-Glutamine; D-Ribose 5-phosphate; D-Glyceraldehyde 3-phosphate; Succinate semialdehyde; Pyridoxal; Glycolaldehyde; D-Erythrose 4-phosphate; Pyridoxine; Pyridoxamine; Pyridoxine phosphate; Pyridoxamine phosphate; 4-Pyridoxate; 4-Pyridoxolactone; 2-(Acetamidomethylene)succinate; 3-Hydroxy-2-methylpyridine-5-carboxylate; 4-Phospho-D-erythronate; 2-(Hydroxymethyl)-4-oxobutanoate; 3-Hydroxy-2-methylpyridine-4,5-dicarboxylate; 2-(Hydroxymethyl)-3-(acetamidomethylene)succinate; 3-Hydroxy-4-hydroxymethyl-2-methylpyridine-5-carboxylate; 2-Methyl-3-hydroxy-5-formylpyridine-4-carboxylate; Isopyridoxal; 5-Pyridoxolactone; 2-Oxo-3-hydroxy-4-phosphobutanoate; O-Phospho-4-hydroxy-L-threonine; 4-Hydroxy-L-threonine; 2-Amino-3-oxo-4-phosphonooxybutyrate; 3-Amino-2-oxopropyl phosphate

The pathway described above: Vitamin B6 metabolism - Herminiimonas arsenicoxydans
KEGG pathway har00750
Class: Metabolism > Metabolism of cofactors and vitamins

[Related pathways]
  Glycolysis / Gluconeogenesis; Pentose phosphate pathway; Glyoxylate and dicarboxylate metabolism; Butanoate metabolism; Thiamine metabolism
